EMBL GEMs Lactobacillus wasatchensis WDC04: Transport, Outer Membrane Porin
Organism: Lactobacillus wasatchensis WDC04
32 reactions and 1 gene.
The model file names no subsystems; reactions are grouped by the subsystem or pathway that their identifiers have in BiGG, VMH, KEGG or MetaCyc, so a group may be only a fragment of its pathway.

1. Aminoimidazole riboside transport via diffusion extracellular to periplasm
   Aminoimidazole-riboside [extracellular space] <=> Aminoimidazole-riboside [periplasm]

2. L-arginine transport via diffusion (extracellular to periplasm)
   L-Arginine [extracellular space] <=> L-Arginine [periplasm]

3. L-aspartate transport via diffusion (extracellular to periplasm)
   L-Aspartate [extracellular space] <=> L-Aspartate [periplasm]

4. Calcium (Ca+2) transport via diffusion (extracellular to periplasm), EC 3.6.3.8
   Calcium [extracellular space] <=> Calcium [periplasm]

5. Cadmium (Cd+2) transport via diffusion (extracellular to periplasm)
   Cadmium [extracellular space] <=> Cadmium [periplasm]

6. Chloride (Cl-1) transport via diffusion (extracellular to periplasm)
   Chloride [extracellular space] <=> Chloride [periplasm]

7. Cobalt (Co+2) transport via diffusion (extracellular to periplasm)
   Co2+ [extracellular space] <=> Co2+ [periplasm]

8. L-carnitine transport via diffusion (extracellular to periplasm)
   L-Carnitine [extracellular space] <=> L-Carnitine [periplasm]

9. Copper (Cu+1) transport via diffusion (extracellular to periplasm)
   Cu+ [extracellular space] <=> Cu+ [periplasm]

10. L-cysteine transport via diffusion (extracellular to periplasm)
   L-Cysteine [extracellular space] <=> L-Cysteine [periplasm]

11. D-arabinose transport via diffusion (extracellular to periplasm)
   D Arabinose [extracellular space] <=> D Arabinose [periplasm]
   Genes: WP_044010380.1

12. Iron (II) transport via diffusion (extracellular to periplasm)
   Fe2+ [extracellular space] <=> Fe2+ [periplasm]

13. Beta D-galactose transport via diffusion (extracellular to periplasm)
   Beta D-Galactose [extracellular space] <=> Beta D-Galactose [periplasm]

14. L-galactonate transport via diffusion (extracellular to periplasm)
   L-Galactonate [extracellular space] <=> L-Galactonate [periplasm]

15. Gamma-butyrobetaine transport via diffusion (extracellular to periplasm)
   Gamma-butyrobetaine [extracellular space] <=> Gamma-butyrobetaine [periplasm]

16. D-gluconate transport via diffusion (extracellular to periplasm)
   D-Gluconate [extracellular space] <=> D-Gluconate [periplasm]

17. Glucose transport via diffusion (extracellular to periplasm)
   D-Glucose [extracellular space] <=> D-Glucose [periplasm]

18. L-glutamate transport via diffusion (extracellular to periplasm)
   L-Glutamate [extracellular space] <=> L-Glutamate [periplasm]

19. Glycerol-3-phosphate transport via diffusion (extracellular to periplasm)
   Glycerol 3-phosphate [extracellular space] <=> Glycerol 3-phosphate [periplasm]

20. H2O transport via diffusion (extracellular to periplasm)
   H2O [extracellular space] <=> H2O [periplasm]
   Genes: none (spontaneous)

21. Hexanoate transport via diffusion (extracellular to periplasm)
   Hexanoate (n-C6:0) [extracellular space] <=> Hexanoate (n-C6:0) [periplasm]

22. L-lysine transport via diffusion (extracellular to periplasm)
   L-Lysine [extracellular space] <=> L-Lysine [periplasm]

23. Magnesium (Mg+2) transport via diffusion (extracellular to periplasm)
   Magnesium [extracellular space] <=> Magnesium [periplasm]

24. Manganese (Mn+2) transport via diffusion (extracellular to periplasm)
   Mn2+ [extracellular space] <=> Mn2+ [periplasm]

25. Ammonia transport via diffusion (extracellular to periplasm)
   Ammonium [extracellular space] <=> Ammonium [periplasm]
   Genes: none (spontaneous)

26. Nitric oxide transport via diffusion (extracellular to periplasm)
   Nitric oxide [extracellular space] <=> Nitric oxide [periplasm]

27. Ornithine transport via diffusion (extracellular to periplasm)
   Ornithine [extracellular space] <=> Ornithine [periplasm]

28. Putrescine transport via diffusion (extracellular to periplasm)
   Putrescine [extracellular space] <=> Putrescine [periplasm]

29. Shikimate transport via diffusion (extracellular to periplasm)
   Shikimate [extracellular space] <=> Shikimate [periplasm]

30. Spermidine transport via diffusion (extracellular to periplasm)
   Spermidine [extracellular space] <=> Spermidine [periplasm]

31. Succinate transport via diffusion (extracellular to periplasm)
   Succinate [extracellular space] <=> Succinate [periplasm]

32. D-xylose transport via diffusion (extracellular to periplasm)
   D-Xylose [extracellular space] <=> D-Xylose [periplasm]